Terpenoid backbone biosynthesis - Myxococcus sp. MxC21-1
KEGG pathway myx00900
Organism: Myxococcus sp. MxC21-1 (Prokaryotes > Bacteria > Myxococcota > Myxococcus)
The steps and any description are KEGG's general ones. This genome's genes are matched to them by orthology.
Class: Metabolism > Metabolism of terpenoids and polyketides

C10-C20 isoprenoid biosynthesis, bacteria (module M00364, complete in this genome)
1. Dimethylallyl diphosphate + Isopentenyl diphosphate => Geranyl diphosphate. Dimethylallyl diphosphate + Isopentenyl diphosphate <=> Diphosphate + Geranyl diphosphate (R01658, EC 2.5.1.1). Catalysed by geranylgeranyl diphosphate synthase, type II: QEG98_25080.
2. Geranyl diphosphate + Isopentenyl diphosphate => trans,trans-Farnesyl diphosphate. Geranyl diphosphate + Isopentenyl diphosphate <=> Diphosphate + trans,trans-Farnesyl diphosphate (R02003, EC 2.5.1.10). Catalysed by geranylgeranyl diphosphate synthase, type II: QEG98_25080.
3. trans,trans-Farnesyl diphosphate + Isopentenyl diphosphate => Geranylgeranyl diphosphate. trans,trans-Farnesyl diphosphate + Isopentenyl diphosphate <=> Diphosphate + Geranylgeranyl diphosphate (R02061, EC 2.5.1.29). Catalysed by geranylgeranyl diphosphate synthase, type II: QEG98_25080.

C5 isoprenoid biosynthesis, mevalonate pathway (module M00095, partly present)
1. Acetyl-CoA <=> Acetoacetyl-CoA. 2 Acetyl-CoA <=> CoA + Acetoacetyl-CoA (R00238, EC 2.3.1.9). Catalysed by acetyl-CoA C-acetyltransferase: QEG98_20265, QEG98_39135.
2. Acetoacetyl-CoA + Acetyl-CoA => (S)-3-Hydroxy-3-methylglutaryl-CoA. Reaction R01978. No gene is listed for this step.
3. (S)-3-Hydroxy-3-methylglutaryl-CoA => (R)-Mevalonate. Reaction R02082. No gene is listed for this step.
4. (R)-Mevalonate => (R)-5-Phosphomevalonate. ATP + (R)-Mevalonate <=> ADP + (R)-5-Phosphomevalonate (R02245, EC 2.7.1.36). Catalysed by mevalonate kinase: mvk (QEG98_27235), QEG98_34380.
5. (R)-5-Phosphomevalonate => (R)-5-Diphosphomevalonate. Reaction R03245. No gene is listed for this step.
6. (R)-5-Diphosphomevalonate => Isopentenyl diphosphate. ATP + (R)-5-Diphosphomevalonate <=> ADP + Orthophosphate + Isopentenyl diphosphate + CO2 (R01121, EC 4.1.1.33). Catalysed by diphosphomevalonate decarboxylase: mvaD (QEG98_27230).
7. Isopentenyl diphosphate <=> Dimethylallyl diphosphate (R01123, EC 5.3.3.2). Catalysed by isopentenyl-diphosphate Delta-isomerase: fni (QEG98_27245), fni (QEG98_34390).

Further reactions
  (S)-3-Hydroxy-3-methylglutaryl-CoA <=> (R)-Mevalonate. (R)-Mevalonate + CoA + 2 NAD+ <=> (S)-3-Hydroxy-3-methylglutaryl-CoA + 2 NADH + 2 H+ (R02081, EC 1.1.1.88). Catalysed by hydroxymethylglutaryl-CoA reductase: QEG98_27240, QEG98_34385.
  trans,trans-Farnesyl diphosphate => di-trans,poly-cis-Undecaprenyl diphosphate. trans,trans-Farnesyl diphosphate + 8 Isopentenyl diphosphate <=> di-trans,poly-cis-Undecaprenyl diphosphate + 8 Diphosphate (R06447, EC 2.5.1.31). Catalysed by undecaprenyl diphosphate synthase: QEG98_13530.

Modules complete in this genome
  C10-C20 isoprenoid biosynthesis, bacteria (M00364)
